One subsystem of EMBL GEMs Actinomadura rubrobrunea NBRC 15275, a genome-scale metabolic model of Actinomadura rubrobrunea NBRC 15275: 3 reactions and 10 genes.
The model file names no subsystems; reactions are grouped by the subsystem or pathway that their identifiers have in BiGG, VMH, KEGG or MetaCyc, so a group may be only a fragment of its pathway.

1. Acyl-CoA dehydrogenase (butanoyl-CoA), EC 1.3.99.2
   Crotonoyl-CoA + H+ + Nicotinamide adenine dinucleotide - reduced → Butanoyl-CoA + Nicotinamide adenine dinucleotide  (cytosol)
   Genes: WP_067910904.1 or WP_067915366.1 or WP_067916368.1 or WP_083951777.1

2. Acyl-CoA dehydrogenase (hexanoyl-CoA), EC 1.3.1.44
   H+ + Trans-Hex-2-enoyl-CoA + Nicotinamide adenine dinucleotide - reduced → Hexanoyl-CoA (n-C6:0CoA) + Nicotinamide adenine dinucleotide  (cytosol)
   Genes: WP_067910904.1 or WP_067916368.1 or WP_083951777.1

3. Fatty acid  CoA ligase  tetradecanoate
   ATP + Coenzyme A + Tetradecanoate (n-C14:0) → AMP + Diphosphate + Tetradecanoyl-CoA (n-C14:0CoA)  (cytosol)
   Genes: WP_067908116.1 or WP_067911797.1 or WP_067912762.1 or WP_067914380.1 or WP_067915962.1 or WP_067916529.1

Subsystem: Fatty Acid Degradation